# Cell cycle organisation > cytokinesis

Organism: Micromonas commoda
Source: MapMan bin assignment (PLAZA 5.0)

Cell cycle organisation > cytokinesis > preprophase microtubule organization (9):
- MCO13G526
- MCO15G286
- MCO14G466
- MCO05G642
- MCO13G319
- MCO11G522
- MCO15G118
- MCO15G645
- MCO03G581

Cell cycle organisation > cytokinesis > cell-plate formation (6):
MCO14G376, MCO06G163, MCO04G213, MCO04G541, MCO11G461, MCO08G124

Cell cycle organisation > cytokinesis > phragmoplast microtubule organization (3):
- MCO03G563
- MCO07G673
- MCO15G088

Cell cycle organisation > cytokinesis > phragmoplast disassembly (4):
- MCO07G143
- MCO09G158
- MCO09G476
- MCO15G393

Cell cycle organisation > cytokinesis > endoplasmic reticulum (ER) reorganisation (2):
- MCO07G421
- MCO13G559

Identifier: 13.4
Parent bin: Cell cycle organisation
Child terms with annotated genes: Cell cycle organisation > cytokinesis > preprophase microtubule organization (9); Cell cycle organisation > cytokinesis > cell-plate formation (6); Cell cycle organisation > cytokinesis > phragmoplast microtubule organization (3); Cell cycle organisation > cytokinesis > phragmoplast disassembly (4); Cell cycle organisation > cytokinesis > endoplasmic reticulum (ER) reorganisation (2)
